Organism: Streptomyces corynorhini. Proteins placed by automatic annotation (unreviewed entries).

Sub-pathway: D-fructose 6-phosphate from N-acetylneuraminate
Step 5 of 5: glucosamine-6-phosphate deaminase (EC 3.5.99.6). Genes: nagB (DVH02_03990, A0A370BCT3)
  alpha-D-glucosamine 6-phosphate + H2O = beta-D-fructose 6-phosphate + NH4(+) [RHEA:12172]

Pathway: N-acetylneuraminate degradation (amino-sugar metabolism) in Streptomyces corynorhini.
